MapMan bin: Coenzyme metabolism > molybdenum cofactor biosynthesis > modification
Species: Cenchrus purpureus
Database: MapMan bin assignment (PLAZA 5.0)
Identifier: 7.1.4
Parent bin: Coenzyme metabolism > molybdenum cofactor biosynthesis
Child terms with annotated genes: Coenzyme metabolism > molybdenum cofactor biosynthesis > modification > molybdopterin sulfurase (ABA3) (2)

Coenzyme metabolism > molybdenum cofactor biosynthesis > modification > molybdopterin sulfurase (ABA3) (2):
GWHGAORA029141, GWHGAORA057317
